Isopentenyl diphosphate biosynthesis via DXP pathway in Pandoraea faecigallinarum

Class: Isoprenoid biosynthesis. Proteins placed by automatic annotation (unreviewed entries).

Sub-pathway: isopentenyl diphosphate from 1-deoxy-D-xylulose 5-phosphate
Step 1 of 6: 1-deoxy-D-xylulose-5-phosphate reductoisomerase (EC 1.1.1.267). Genes: dxr (AB870_21520, A0A0H3WWY4)
  2-C-methyl-D-erythritol 4-phosphate + NADP(+) = 1-deoxy-D-xylulose 5-phosphate + NADPH + H(+) [RHEA:13717]
Step 2 of 6: 2-C-methyl-D-erythritol 4-phosphate cytidylyltransferase (EC 2.7.7.60). Genes: ispD (AB870_01150, A0A0H3WNU9)
  2-C-methyl-D-erythritol 4-phosphate + CTP + H(+) = 4-CDP-2-C-methyl-D-erythritol + diphosphate [RHEA:13429]
Step 3 of 6: 4-(cytidine 5'-diphospho)-2-C-methyl-D-erythritol kinase (EC 2.7.1.148). Genes: ipk (AB870_14095, A0A0H3WWL2)
  4-CDP-2-C-methyl-D-erythritol + ATP = 4-CDP-2-C-methyl-D-erythritol 2-phosphate + ADP + H(+) [RHEA:18437]
Step 4 of 6: 2-C-methyl-D-erythritol 2,4-cyclodiphosphate synthase (EC 4.6.1.12). Genes: ispF (AB870_01145, A0A0H3WXQ9)
  4-CDP-2-C-methyl-D-erythritol 2-phosphate = 2-C-methyl-D-erythritol 2,4-cyclic diphosphate + CMP [RHEA:23864]
Step 5 of 6: (E)-4-hydroxy-3-methylbut-2-enyl-diphosphate synthase (flavodoxin) (EC 1.17.7.3). Genes: ispG (AB870_20410, A0A0H3WZI5)
  (2E)-4-hydroxy-3-methylbut-2-enyl diphosphate + oxidized [flavodoxin] + H2O + 2 H(+) = 2-C-methyl-D-erythritol 2,4-cyclic diphosphate + reduced [flavodoxin] [RHEA:43604]
Step 6 of 6: 4-hydroxy-3-methylbut-2-enyl diphosphate reductase (EC 1.17.7.4). Genes: ispH (AB870_18080, A0A0H3WV62)
  isopentenyl diphosphate + 2 oxidized [2Fe-2S]-[ferredoxin] + H2O = (2E)-4-hydroxy-3-methylbut-2-enyl diphosphate + 2 reduced [2Fe-2S]-[ferredoxin] + 2 H(+) [RHEA:24488]
  dimethylallyl diphosphate + 2 oxidized [2Fe-2S]-[ferredoxin] + H2O = (2E)-4-hydroxy-3-methylbut-2-enyl diphosphate + 2 reduced [2Fe-2S]-[ferredoxin] + 2 H(+) [RHEA:24825]
Step 6 of 6: 4-hydroxy-3-methylbut-2-enyl diphosphate reductase (EC 1.17.7.4). Genes: ispH (AB870_06210, A0A0H3WTD5)
  dimethylallyl diphosphate + 2 oxidized [2Fe-2S]-[ferredoxin] + H2O = (2E)-4-hydroxy-3-methylbut-2-enyl diphosphate + 2 reduced [2Fe-2S]-[ferredoxin] + 2 H(+) [RHEA:24825]
  isopentenyl diphosphate + 2 oxidized [2Fe-2S]-[ferredoxin] + H2O = (2E)-4-hydroxy-3-methylbut-2-enyl diphosphate + 2 reduced [2Fe-2S]-[ferredoxin] + 2 H(+) [RHEA:24488]
